A KEGG organism pathway
Organism: Nocardioides daphniae (Prokaryotes > Bacteria > Actinomycetota > Nocardioides)
The steps and any description are KEGG's general ones. This genome's genes are matched to them by orthology.

Reactions:
- UDP-glucose => UDP-glucuronate. UDP-glucose + H2O + 2 NAD+ <=> UDP-glucuronate + 2 NADH + 2 H+ (R00286, EC 1.1.1.22). Catalysed by UDPglucose 6-dehydrogenase: E2C04_01240.
- D-Glucuronolactone <=> D-Glucarate. D-Glucuronolactone + NAD+ + 2 H2O <=> D-Glucarate + NADH + H+ (R02957, EC 1.2.1.3). Catalysed by aldehyde dehydrogenase (NAD+): E2C04_13190.
- 2,5-Dioxopentanoate <=> 2-Oxoglutarate. 2,5-Dioxopentanoate + NADP+ + H2O <=> 2-Oxoglutarate + NADPH + H+ (R00264, EC 1.2.1.3). Catalysed by aldehyde dehydrogenase (NAD+): E2C04_13190.
- D-Galacturonate => D-Galactaro-1,5-lactone. D-Galacturonate + NAD+ <=> D-Galactaro-1,5-lactone + NADH + H+ (R10841, EC 1.1.1.203). Catalysed by uronate dehydrogenase: E2C04_13130.

The pathway described above: Ascorbate and aldarate metabolism - Nocardioides daphniae
KEGG pathway ndp00053
Class: Metabolism > Carbohydrate metabolism
